Folate biosynthesis in Lysinibacter HNR

Genome GCF_029760935.1 (Actinomycetota); 8 of 9 orthologous groups present.

- FolE, GTP cyclohydrolase I (COG0302; EC 3.5.4.16): FrondiHNR_RS10165 (WP_279352659.1, 193 aa)
- NIF3, GTP cyclohydrolase II (COG0327; EC 3.5.4.16): FrondiHNR_RS06570 (WP_279354434.1, 285 aa)
- PhoA, Alkaline phosphatase (COG1785; EC 3.1.3.1): FrondiHNR_RS04930 (WP_279354136.1, 632 aa)
- FolB, Dihydroneopterin aldolase (COG1539; EC 4.1.2.25): FrondiHNR_RS10155 (WP_279352657.1, 123 aa)
- FolK, 7,8-dihydro-6-hydroxymethylpterin-pyrophosphokinase (COG0801; EC 2.7.6.3): FrondiHNR_RS10150 (WP_279352656.1, 162 aa)
- FolP, Dihydropteroate synthase (COG0294; EC 2.5.1.15): FrondiHNR_RS10160 (WP_279352658.1, 275 aa)
- FolC, Folylpolyglutamate synthase/Dihydrofolate synthase (COG0285; EC 6.3.2.12;EC 6.3.2.17): FrondiHNR_RS07215 (WP_279352113.1, 451 aa)
- FolA, Dihydrofolate reductase (COG0262; EC 1.5.1.3): FrondiHNR_RS01940 (WP_279353565.1, 201 aa), FrondiHNR_RS06425 (WP_279354408.1, 190 aa), FrondiHNR_RS10535 (WP_279352722.1, 203 aa)
Not found in this genome: FolE2 (COG1469)
